Migut.J00595 targets
Mimulus guttatus, PlantRegMap

Method: promoter scan with the factor's binding motif, no further support

Genes with the motif in their promoter (231):
Migut.A00215, Migut.A00224, Migut.A00275, Migut.A00334, Migut.A00453, Migut.A00538, Migut.A00647, Migut.A00808, Migut.A00849, Migut.A00896, Migut.A00993, Migut.A01059, Migut.A01065, Migut.B00090, Migut.B00225, Migut.B00302, Migut.B00392, Migut.B00631, Migut.B00675, Migut.B00822, Migut.B00831, Migut.B01019, Migut.B01055, Migut.B01120, Migut.B01228,
Migut.B01286, Migut.B01312, Migut.B01314, Migut.B01513, Migut.C00008, Migut.C00187, Migut.C00275, Migut.C00397, Migut.C00673, Migut.C00725, Migut.C00845, Migut.C00910, Migut.C01059, Migut.C01100, Migut.C01123, Migut.C01268, Migut.C01298, Migut.C01299, Migut.D00044, Migut.D00112, Migut.D00193, Migut.D00247, Migut.D00268, Migut.D00341, Migut.D00511,
Migut.D00603, Migut.D00643, Migut.D00851, Migut.D01171, Migut.D01204, Migut.D01912, Migut.D02021, Migut.D02031, Migut.D02487, Migut.D02493, Migut.D02532, Migut.D02543, Migut.E00410, Migut.E00580, Migut.E00860, Migut.E00882, Migut.E01123, Migut.E01271, Migut.E01297, Migut.E01344, Migut.E01354, Migut.E01404, Migut.E01620, Migut.F00120, Migut.F00201,
Migut.F00371, Migut.F00401, Migut.F00617, Migut.F00618, Migut.F00843, Migut.F00861, Migut.F01413, Migut.F01487, Migut.F01489, Migut.F01689, Migut.F01708, Migut.F01808, Migut.F01836, Migut.F01919, Migut.F01943, Migut.G00047, Migut.G00101, Migut.G00212, Migut.G00295, Migut.G00310, Migut.G00365, Migut.G00387, Migut.G00414, Migut.G00520, Migut.G00836,
Migut.G00840, Migut.G00842, Migut.G01226, Migut.G01290, Migut.H00099, Migut.H00186, Migut.H00213, Migut.H00259, Migut.H00366, Migut.H00486, Migut.H00493, Migut.H00539, Migut.H00746, Migut.H01002, Migut.H01006, Migut.H01097, Migut.H01106, Migut.H01284, Migut.H01739, Migut.H01851, Migut.H02058, Migut.H02118, Migut.H02190, Migut.I00011, Migut.I00081,
Migut.I00147, Migut.I00350, Migut.I00351, Migut.I00400, Migut.I00574, Migut.I00575, Migut.I00577, Migut.I00698, Migut.I00748, Migut.I00749, Migut.I00925, Migut.J00067, Migut.J00242, Migut.J00336, Migut.J00486, Migut.J00520, Migut.J00538, Migut.J00684, Migut.J00768, Migut.J00886, Migut.J00903, Migut.J01136, Migut.J01344, Migut.J01736, Migut.J01853,
Migut.K00271, Migut.K00300, Migut.K00317, Migut.K00461, Migut.K00478, Migut.K00680, Migut.K00841, Migut.K01213, Migut.K01322, Migut.L00027, Migut.L00040, Migut.L00044, Migut.L00068, Migut.L00139, Migut.L00250, Migut.L00446, Migut.L00478, Migut.L00498, Migut.L00569, Migut.L00623, Migut.L00774, Migut.L00876, Migut.L00964, Migut.L00975, Migut.L01222,
Migut.L01403, Migut.L01532, Migut.L01549, Migut.L01774, Migut.L01962, Migut.L02036, Migut.M00064, Migut.M00097, Migut.M00114, Migut.M00198, Migut.M00293, Migut.M00426, Migut.M00468, Migut.M00733, Migut.M00850, Migut.M00857, Migut.M00958, Migut.M01046, Migut.M01190, Migut.M01220, Migut.M01319, Migut.M01440, Migut.M01782, Migut.M01826, Migut.M01877,
Migut.N00063, Migut.N00131, Migut.N00140, Migut.N00141, Migut.N00477, Migut.N00548, Migut.N00897, Migut.N00965, Migut.N01039, Migut.N01509, Migut.N01612, Migut.N01658, Migut.N01747, Migut.N01887, Migut.N01958, Migut.N02301, Migut.N02396, Migut.N02437, Migut.N02516, Migut.N02576, Migut.N03103, Migut.N03165, Migut.N03302, Migut.N03318, Migut.N03361,
Migut.O00383, Migut.O00438, Migut.O00771, Migut.O00834, Migut.O00879, Migut.O00902
